Gut microbiome atlas model msp_2010: genome-scale metabolic model of unclassified Anaeroplasmataceae (metagenomic species pangenome msp_2010)
An automatically built model of a metagenomic species pangenome from the Human Gut Microbiome Atlas. It has no gene rules.

The model has 1077 reactions, 1159 metabolites and 0 genes. Metabolites by compartment: cytosol 1030, boundary 128, extracellularC 1.
The model file names no subsystems; reactions are grouped by the subsystem or pathway that their identifiers have in BiGG, VMH, KEGG or MetaCyc, so a group may be only a fragment of its pathway.

Subsystems (reactions, genes):
- Reactions with no subsystem: 326, 0
- Transport: 139, 0
- Exchange and demand reactions: 120, 0
- Purine metabolism: 50, 0
- Pyrimidine metabolism: 37, 0
- Cysteine and methionine metabolism: 23, 0
- Metabolism of xenobiotics by cytochrome P450: 19, 0
- Aminoacyl-tRNA biosynthesis: 16, 0
- Glycolysis / Gluconeogenesis: 15, 0
- Terpenoid backbone biosynthesis: 15, 0
- Fatty acid biosynthesis: 13, 0
- Pentose phosphate pathway: 13, 0
- Amino sugar and nucleotide sugar metabolism: 10, 0
- Nicotinate and nicotinamide metabolism: 10, 0
- Starch and sucrose metabolism: 9, 0
- Butanoate metabolism: 9, 0
- Drug metabolism - other enzymes: 9, 0
- Pantothenate and CoA biosynthesis: 8, 0
- Glycine, serine and threonine metabolism: 8, 0
- Pentose and glucuronate interconversions: 8, 0
- Thiamine metabolism: 8, 0
- Glycerolipid metabolism: 8, 0
- Lysine biosynthesis: 8, 0
- Porphyrin and chlorophyll metabolism: 7, 0
- One carbon pool by folate: 7, 0
- Phenylalanine, tyrosine and tryptophan biosynthesis: 7, 0
- Steroid hormone biosynthesis: 7, 0
- Arginine and proline metabolism: 6, 0
- Glycerophospholipid metabolism: 6, 0
- Fructose and mannose metabolism: 6, 0
- Glyoxylate and dicarboxylate metabolism: 5, 0
- Alanine, aspartate and glutamate metabolism: 5, 0
- Pyruvate metabolism: 5, 0
- Chloroalkane and chloroalkene degradation: 5, 0
- Riboflavin metabolism: 4, 0
- Phenylalanine metabolism: 4, 0
- Galactose metabolism: 4, 0
- Streptomycin biosynthesis: 4, 0
- Ubiquinone and other terpenoid-quinone biosynthesis: 4, 0
- Propanoate metabolism: 4, 0
- Benzoate degradation: 4, 0
- Primary bile acid biosynthesis: 4, 0
- Peptidoglycan biosynthesis: 4, 0
- Vitamin B6 metabolism: 3, 0
- Taurine and hypotaurine metabolism: 3, 0
- D-Glutamine and D-glutamate metabolism: 3, 0
- Synthesis and degradation of ketone bodies: 3, 0
- Lysine degradation: 3, 0
- Tyrosine metabolism: 3, 0
- Ascorbate and aldarate metabolism: 3, 0
- Histidine metabolism: 3, 0
- Citrate cycle (TCA cycle): 2, 0
- D-Alanine metabolism: 2, 0
- Glutathione metabolism: 2, 0
- Sulfur metabolism: 2, 0
- Carbon fixation in photosynthetic organisms: 2, 0
- Inositol phosphate metabolism: 2, 0
- Biosynthesis of siderophore group nonribosomal peptides: 2, 0
- L-idonate degradation: 2, 0
- Cyanoamino acid metabolism: 2, 0
- Tryptophan metabolism: 2, 0
- Sphingolipid metabolism: 2, 0
- Aminobenzoate degradation: 2, 0
- Selenocompound metabolism: 2, 0
- Naphthalene degradation: 2, 0
- Lipopolysaccharide biosynthesis: 2, 0
- (aminomethyl)phosphonate degradation: 1, 0
- glucose and glucose-1-phosphate degradation: 1, 0
- S-methyl-5-thio-alpha-D-ribose 1-phosphate degradation II: 1, 0
- beta-Alanine metabolism: 1, 0
- Methane metabolism: 1, 0
- superpathway of (Kdo)2-lipid A biosynthesis: 1, 0
- succinoglycan biosynthesis: 1, 0
- 4-hydroxyphenylacetate degradation: 1, 0
- Caprolactam degradation: 1, 0
- L-lysine biosynthesis I: 1, 0
- glycocholate metabolism (bacteria): 1, 0
- methylglyoxal degradation VI: 1, 0
- superpathway of seleno-compound metabolism: 1, 0
- Valine, leucine and isoleucine degradation: 1, 0
- D-Arginine and D-ornithine metabolism: 1, 0
- lactose degradation II: 1, 0
- Phenylpropanoid biosynthesis: 1, 0
- Chlorocyclohexane and chlorobenzene degradation: 1, 0
- acetyl-CoA fermentation to butanoate II: 1, 0
- Limonene and pinene degradation: 1, 0
- Biosynthesis of ansamycins: 1, 0
- Bisphenol degradation: 1, 0
- Carotenoid biosynthesis: 1, 0
- colanic acid building blocks biosynthesis: 1, 0
- long-chain fatty acid activation: 1, 0
- Fatty Acid Degradation: 1, 0
- Ether lipid metabolism: 1, 0
- Salmonella enterica serotype O:4 O antigen biosynthesis (group B1): 1, 0
- Glycosphingolipid biosynthesis - ganglio series: 1, 0
- vancomycin resistance I: 1, 0
- Biosynthesis of unsaturated fatty acids: 1, 0
- superpathway of phospholipid biosynthesis I (bacteria): 1, 0
- Flavone and flavonol biosynthesis: 1, 0
- Drug metabolism - cytochrome P450: 1, 0
- Retinol metabolism: 1, 0
- Fluorobenzoate degradation: 1, 0
- ketogluconate metabolism: 1, 0
- Nitrogen metabolism: 1, 0
- ATP biosynthesis: 1, 0
- L-leucine degradation I: 1, 0

Biomass reaction Biomass_Bacteria: 54.613 H2O + 59.98 ATP + 0.001787 NAD + 4.5e-05 NADH + 0.000335 NADPH + 0.000112 NADP + 0.000168 CoA + 0.01128 NH3 + 0.000223 FAD + 0.000223 Pyridoxal phosphate + 0.000223 S-Adenosyl-L-methionine + 0.000279 Acetyl-CoA + 0.2557 L-Glutamate + 0.000223 Heme + 0.003008 Mn2+ + 0.5953 Glycine + 0.003008 Zn2+ + 0.4991 L-Alanine + 0.2091 GTP + 0.3334 L-Lysine + 0.2342 L-Aspartate + 0.000223 GSH + 0.00376 Sulfate + 0.2874 L-Arginine + 0.1298 CTP + 0.2557 L-Glutamine + 0.2097 L-Serine + 0.000223 TPP + 0.003008 Cu2+ + 0.1493 L-Methionine + 0.1401 UTP + 0.004512 Ca2+ + 0.05523 L-Tryptophan + 0.18 L-Phenylalanine + 0.134 L-Tyrosine + 3.1e-05 Malonyl-CoA + 9.8e-05 Succinyl-CoA + 0.08899 L-Cysteine + 0.000223 Tetrahydrofolate + 0.004512 Cl- + 0.4378 L-Leucine + 0.02481 dATP + 0.03327 Putrescine + 0.0921 L-Histidine + 0.000223 5-10-Methylenetetrahydrofolate + 0.2148 L-Proline + 0.2342 L-Asparagine + 0.003008 Co2+ + 0.4119 L-Valine + 0.2465 L-Threonine + 0.000223 10-Formyltetrahydrofolate + 0.000223 Chorismate + 0.000223 Riboflavin + 0.02561 dGTP + 0.007519 Mg + 0.006744 Spermidine + 0.2823 L-Isoleucine + 0.000223 5-Methyltetrahydrofolate + 0.02561 dCTP + 0.02481 TTP + 0.000223 Siroheme + 5.5e-05 Bactoprenyl diphosphate + 0.006767 Fe2+ + 0.006767 fe3 + 0.001345 two linked disacharide tripeptide murein units (uncrosslinked, middle of chain) + 0.000605 two disacharide linked murein units, tripeptide crosslinked tetrapeptide (A2pm->D-ala) (middle of chain) + 0.005381 two linked disacharide tetrapeptide murein units (uncrosslinked, middle of chain) + 0.005448 two disacharide linked murein units, tetrapeptide corsslinked tetrapeptide (A2pm->D-ala) (middle of chain) + 0.000673 three disacharide linked murein units (tetrapeptide crosslinked tetrapeptide (A2pm->D-ala) & tetrapeptide corsslinked tetrapeptide (A2pm->D-ala)) (middle of chain) => 59.81 ADP + 58.8062 Phosphate + 0.7498 PPi + 59.81 H+ + Biomass